Vesicle trafficking > post-Golgi trafficking > vesicle tethering > RAB5-RAB7-dependent pathway > MON1-CCZ1 RAB7 nucleotide exchange factor complex > component MON1/SAND
Eucalyptus grandis, MapMan bin assignment (PLAZA 5.0)

Identifier: 22.3.4.5.5.1
Parent bin: Vesicle trafficking > post-Golgi trafficking > vesicle tethering > RAB5-RAB7-dependent pathway > MON1-CCZ1 RAB7 nucleotide exchange factor complex

Genes assigned to this bin (1):
- LOC104432878 (vacuolar fusion protein MON1 homolog)
